MapMan bin: Protein translocation > peroxisome > importomer translocation system > receptor polyubiquitination system
Species: Aquilegia oxysepala
Database: MapMan bin assignment (PLAZA 5.0)
Identifier: 23.4.1.4
Parent bin: Protein translocation > peroxisome > importomer translocation system
Child terms with annotated genes: Protein translocation > peroxisome > importomer translocation system > receptor polyubiquitination system > component Pex2 (1); Protein translocation > peroxisome > importomer translocation system > receptor polyubiquitination system > component Pex10 (4)

Protein translocation > peroxisome > importomer translocation system > receptor polyubiquitination system > component Pex2 (1):
Aqoxy7G01537

Protein translocation > peroxisome > importomer translocation system > receptor polyubiquitination system > component Pex10 (4):
Aqoxy2G00096, Aqoxy3G01546, Aqoxy3G01853, Aqoxy5G02406
